A KEGG organism pathway
Organism: Hymenobacter busanensis (Prokaryotes > Bacteria > Bacteroidota > Hymenobacter)
Genes are placed on KEGG's reference pathway by orthology. The organism may not use every step.
Only part of this genome's gene assignments is listed here.

Reaction sequence 1 (genes listed for only part of it):
Step 1: D-Fructose 6-phosphate + D-Glyceraldehyde 3-phosphate <=> D-Erythrose 4-phosphate + D-Xylulose 5-phosphate. Reaction R01067.
Step 2: D-Erythrose 4-phosphate + D-Fructose 6-phosphate <=> Sedoheptulose 7-phosphate + D-Glyceraldehyde 3-phosphate. Sedoheptulose 7-phosphate + D-Glyceraldehyde 3-phosphate <=> D-Erythrose 4-phosphate + D-Fructose 6-phosphate (R08575, EC 2.2.1.2). Catalysed by transaldolase: fsa (GUY19_05600).
Step 3: Sedoheptulose 7-phosphate + D-Glyceraldehyde 3-phosphate <=> D-Ribose 5-phosphate + D-Xylulose 5-phosphate. Reaction R01641.
Step 4: D-Xylulose 5-phosphate <=> D-Ribulose 5-phosphate. D-Ribulose 5-phosphate <=> D-Xylulose 5-phosphate (R01529, EC 5.1.3.1). Catalysed by ribulose-phosphate 3-epimerase: rpe (GUY19_03435).
Step 5: D-Ribulose 5-phosphate <=> D-Ribose 5-phosphate. D-Ribose 5-phosphate <=> D-Ribulose 5-phosphate (R01056, EC 5.3.1.6). Catalysed by ribose 5-phosphate isomerase B: rpiB (GUY19_13605).

Reaction sequence 2 (genes listed for only part of it):
Step 1: D-Ribulose 5-phosphate + Formaldehyde <=> D-arabino-Hex-3-ulose 6-phosphate. Reaction R05338.
Step 2: D-arabino-Hex-3-ulose 6-phosphate <=> D-Fructose 6-phosphate. Reaction R05339.
Step 3: D-Fructose 6-phosphate => D-Fructose 1,6-bisphosphate. ATP + D-Fructose 6-phosphate <=> ADP + D-Fructose 1,6-bisphosphate (R00756, EC 2.7.1.11). Catalysed by 6-phosphofructokinase 1: pfkA (GUY19_01595), pfkA (GUY19_06790).
Step 4: D-Fructose 1,6-bisphosphate <=> D-Glyceraldehyde 3-phosphate. D-Fructose 1,6-bisphosphate <=> Glycerone phosphate + D-Glyceraldehyde 3-phosphate (R01068, EC 4.1.2.13). Catalysed by fructose-bisphosphate aldolase, class II: fbaA (GUY19_06785).

Further reactions:
  D-Ribose 5-phosphate <=> 5-Phospho-alpha-D-ribose 1-diphosphate. ATP + D-Ribose 5-phosphate <=> AMP + 5-Phospho-alpha-D-ribose 1-diphosphate (R01049, EC 2.7.6.1). Catalysed by ribose-phosphate pyrophosphokinase: prs (GUY19_09325).
  alpha-D-Ribose 1-phosphate <=> D-Ribose 5-phosphate (R01057, EC 5.4.2.2). Catalysed by phosphoglucomutase: GUY19_00300.
  2-Deoxy-D-ribose 5-phosphate <=> D-Glyceraldehyde 3-phosphate. 2-Deoxy-D-ribose 5-phosphate <=> D-Glyceraldehyde 3-phosphate + Acetaldehyde (R01066, EC 4.1.2.4). Catalysed by deoxyribose-phosphate aldolase: deoC (GUY19_17330).

The pathway described above: Pentose phosphate pathway - Hymenobacter busanensis
KEGG pathway hbn00030
Class: Metabolism > Carbohydrate metabolism

The pentose phosphate pathway is a process of glucose turnover that produces NADPH as reducing equivalents and pentoses as essential parts of nucleotides. There are two different phases in the pathway. One is irreversible oxidative phase in which glucose-6P is converted to ribulose-5P by oxidative decarboxylation, and NADPH is generated. The other is reversible non-oxidative phase in which phosphorylated sugars are interconverted to generate xylulose-5P, ribulose-5P, and ribose-5P. Phosphoribosyl pyrophosphate (PRPP) formed from ribose-5P is an activated compound used in the biosynthesis of histidine and purine/pyrimidine nucleotides. This pathway map also shows the Entner-Doudoroff pathway where 6-P-gluconate is dehydrated and then cleaved into pyruvate and glyceraldehyde-3P.

Modules complete in this genome:
  PRPP biosynthesis, ribose-5P => PRPP (M00005)
  Pentose phosphate pathway, non-oxidative phase, fructose-6P => ribose-5P (M00007)
